# RNA processing > pre-mRNA splicing > U2-type-intron-specific major spliceosome > U4/U6 small nuclear ribonucleoprotein particle (snRNP) > protein factor (NHP2L1/SNU13)

Organism: Petunia axillaris
Source: MapMan bin assignment (PLAZA 5.0)

Genes assigned to this bin (6):
Peaxi162Scf00014g01621, Peaxi162Scf00017g03129, Peaxi162Scf00038g00822, Peaxi162Scf00038g00823, Peaxi162Scf00119g00023, Peaxi162Scf00975g00130

Identifier: 16.2.1.3.4
Parent bin: RNA processing > pre-mRNA splicing > U2-type-intron-specific major spliceosome > U4/U6 small nuclear ribonucleoprotein particle (snRNP)
